Polypeptide chain elongation in Mycoplasmopsis bovirhinis

Class: Protein biosynthesis. Proteins placed by automatic annotation (unreviewed entries).

Other members. Genes: MCYN0256 (NCTC10118_00277, A0A224AXK3)
